monoterpene biosynthesis

Organism: Zea mays NC358
Source: MaizeGDB_E2P2_NC358 E2P2 pathway table (computationally predicted pathway/genome database)

Identifier: PWY-3041
Synonyms: limonene biosynthesis; myrcene biosynthesis; (E)-β-ocimene biosynthesis
Pathway class: Monoterpenoid Biosynthesis; Generation of Precursor Metabolites and Energy
Linked pathways: geranyl diphosphate -> geranyl diphosphate biosynthesis
Evidence in the reference record: experimental
References: PMID 15299125, 10441373, 9442047

Summary (from the reference record of this pathway):
General Information : Terpenes comprise a very large class of plant secondary metabolites that serves a variety of different functions in basic and specialized metabolism. The majority of these compounds are likely to operate as direct defense agents because they often exhibit toxic and deterrent effects against plant pathogens and herbivores. However, since all monoterpenes, many sesquiterpenes and a few diterpenes have high vapor pressure at ambient temperature and volatize easily, these compounds could also act at a distance from the plant, serving as attractants or deterrents for pollinators and herbivores, or as signals released after damage by herbivores to attract their predators and parasitoids. In fact, volatile monterpenes and sesquiterpenes have frequently been shown to be emitted from flowers and other aerial parts of the plant, and their release is often developmentally regulated or induced by damage [PMID 12724546, 15310830, 14756770]. Curiously,volatile monoterpenes and sesquiterpenes have also been reported to be synthesized and accumulated in roots and rhizomes of various plant species [PMID 12214699]. As a consequence of their antimicrobial and antiherbivore activity, these substances may serve as direct defenses of below-ground tissue when they accumulate. Structural Information : Monoterpenes contain a 10-carbon backbone and are all synthesized from the common precursor geranyl diphosphate by the action of various monoterpene synthases. One characteristic feature of most terpene synthases (TPSs; monoterpenes, diterpenes, sesquiterpenes) is the formation of multiple products from a single substrate [PMID 9442047]. Comparative sequence analyses have shown that, within the same plant genome, TPSs making different products may be more similar to each other than TPSs making the same product in different species.

Steps:
1. geranyl diphosphate => (-)-β-pinene + diphosphate (EC 4.2.3.120; RXN-5107)
   no enzyme is linked to this step in the database
2. geranyl diphosphate => (4S)-limonene + diphosphate (EC 4.2.3.16; 4.2.3.16-RXN)
   no enzyme is linked to this step in the database
3. geranyl diphosphate => (E)-β-ocimene + diphosphate (EC 4.2.3.106; RXN-5109)
   enzyme: (E)-beta-ocimene synthase, encoded by Zm00037ab088300
4. geranyl diphosphate => (-)-α-pinene + diphosphate (EC 4.2.3.119; RXN-5106)
   no enzyme is linked to this step in the database
5. geranyl diphosphate => sabinene + diphosphate (EC 4.2.3; RXN-5103)
   no enzyme is linked to this step in the database
6. geranyl diphosphate => terpinolene + diphosphate (EC 4.2.3.113; RXN-5108)
   no enzyme is linked to this step in the database
   follows step 1
7. geranyl diphosphate => (+)-camphene + diphosphate (EC 4.2.3.116; RXN-8576)
   no enzyme is linked to this step in the database
8. geranyl diphosphate + H2O => 1,8-cineole + diphosphate (EC 4.2.3.108; RXN-12980)
   no enzyme is linked to this step in the database
9. geranyl diphosphate => (Z)-β-ocimene + diphosphate (EC 4.2.3; RXN-5123)
   no enzyme is linked to this step in the database
10. geranyl diphosphate => β-myrcene + diphosphate (EC 4.2.3.15; RXN-5110)
   no enzyme is linked to this step in the database

Genes (1): Zm00037ab088300
